# POU5F1
Organism: Homo sapiens

Predicted complexes listed under this subunit:
1. POU3F3, POU5F1 [hu.MAP3]
2. POU3F3, POU5F1, SCRT1 [hu.MAP3]